Organism: Bos taurus

Receptors in cell-cell communication lists:
1. LRP1: listed by ConnectomeDB2025; inferred from the human pair; PMID 11290339
2. TLR2 (Toll-like receptor 2): listed by ConnectomeDB2025; inferred from the human pair; PMID 22528050
3. TLR4 (Toll-like receptor 4): listed by ConnectomeDB2025; inferred from the human pair; PMID 22528050

Ligand: HSPA1A
Protein name: Heat shock 70 kDa protein 1A